A KEGG organism pathway
Organism: Kingella potus (Prokaryotes > Bacteria > Betaproteobacteria > Kingella)
Genes are placed on KEGG's reference pathway by orthology. The organism may not use every step.

Reaction sequence 1 (genes listed for only part of it):
Step 1: L-Aspartate => 4-Phospho-L-aspartate. ATP + L-Aspartate <=> ADP + 4-Phospho-L-aspartate (R00480, EC 2.7.2.4). Catalysed by aspartate kinase: LVJ84_08285.
Step 2: 4-Phospho-L-aspartate => L-Aspartate 4-semialdehyde. Reaction R02291. No gene is listed for this step.
Step 3: L-Aspartate 4-semialdehyde => (2S,4S)-4-Hydroxy-2,3,4,5-tetrahydrodipicolinate. L-Aspartate 4-semialdehyde + Pyruvate <=> (2S,4S)-4-Hydroxy-2,3,4,5-tetrahydrodipicolinate + H2O (R10147, EC 4.3.3.7). Catalysed by 4-hydroxy-tetrahydrodipicolinate synthase: dapA (LVJ84_10110).
Step 4: (2S,4S)-4-Hydroxy-2,3,4,5-tetrahydrodipicolinate => 2,3,4,5-Tetrahydrodipicolinate. 2,3,4,5-Tetrahydrodipicolinate + NAD+ + H2O <=> (2S,4S)-4-Hydroxy-2,3,4,5-tetrahydrodipicolinate + NADH + H+ (R04198, EC 1.17.1.8). Catalysed by 4-hydroxy-tetrahydrodipicolinate reductase: dapB (LVJ84_08705). Alternatively: 2,3,4,5-Tetrahydrodipicolinate + NADP+ + H2O <=> (2S,4S)-4-Hydroxy-2,3,4,5-tetrahydrodipicolinate + NADPH + H+ (R04199, EC 1.17.1.8). Catalysed by 4-hydroxy-tetrahydrodipicolinate reductase: dapB.
Step 5: 2,3,4,5-Tetrahydrodipicolinate <=> LL-2,6-Diaminoheptanedioate. Reaction R07613. No gene is listed for this step.
Step 6: LL-2,6-Diaminoheptanedioate <=> meso-2,6-Diaminoheptanedioate (R02735, EC 5.1.1.7). Catalysed by diaminopimelate epimerase: dapF (LVJ84_01515).
Step 7: meso-2,6-Diaminoheptanedioate => L-Lysine. meso-2,6-Diaminoheptanedioate <=> L-Lysine + CO2 (R00451, EC 4.1.1.20). Catalysed by diaminopimelate decarboxylase: lysA (LVJ84_13760).

Name of this pathway: Lysine biosynthesis - Kingella potus
KEGG pathway kpot00300
Class: Metabolism > Amino acid metabolism
